# Solute transport > channels > mechanosensitive cation channel (MCA)

Organism: Physcomitrium patens
Source: MapMan bin assignment (PLAZA 5.0)

Genes assigned to this bin (3):
- LOC112285500 (protein MID1-COMPLEMENTING ACTIVITY 1)
- LOC112289273 (protein MID1-COMPLEMENTING ACTIVITY 1)
- LOC112289692 (protein MID1-COMPLEMENTING ACTIVITY 1)

Identifier: 24.3.6
Parent bin: Solute transport > channels
